Oxidoreductases: acting on a peroxide as acceptor (EC 1.11) in the metabolic network rhea_DEIRA of Deinococcus radiodurans (strain ATCC 13939 / DSM 20539 / JCM 16871 / CCUG 27074 / LMG 4051 / NBRC 15346 / NCIMB 9279 / VKM B-1422 / R1)

- catalase: 2 H2O2 <=> O2 + 2 H2O [generic compartment 1]. Genes: katA. EC 1.11.1.6
